Molybdopterin biosynthesis in Protomyces lactucae-debilis

Class: Cofactor biosynthesis. Proteins placed by automatic annotation (unreviewed entries).

Member: molybdopterin molybdotransferase (EC 2.10.1.1); molybdopterin adenylyltransferase (EC 2.7.7.75). Genes: BCR37DRAFT_400800 (A0A1Y2EYF1)
  adenylyl-molybdopterin + molybdate = Mo-molybdopterin + AMP + H(+) [RHEA:35047]
  molybdopterin + ATP + H(+) = adenylyl-molybdopterin + diphosphate [RHEA:31331]
Member: cyclic pyranopterin monophosphate synthase (EC 4.6.1.17); GTP 3',8-cyclase (EC 4.1.99.22). Genes: BCR37DRAFT_382670 (A0A1Y2F1M8)
  (8S)-3',8-cyclo-7,8-dihydroguanosine 5'-triphosphate = cyclic pyranopterin phosphate + diphosphate [RHEA:49580]
  GTP + AH2 + S-adenosyl-L-methionine = (8S)-3',8-cyclo-7,8-dihydroguanosine 5'-triphosphate + 5'-deoxyadenosine + L-methionine + A + H(+) [RHEA:49576]
Other members. Genes: BCR37DRAFT_391918 (A0A1Y2FK47)
